Glycolysis in Gelidibacter gilvus

Class: Carbohydrate degradation. Proteins placed by automatic annotation (unreviewed entries).

Sub-pathway: D-glyceraldehyde 3-phosphate and glycerone phosphate from D-glucose
Step 2 of 4: glucose-6-phosphate isomerase (EC 5.3.1.9). Genes: pgi (ESZ48_11600, A0A4Q0XG08), pgi (ESZ48_03425, A0A4Q0XN72)
  alpha-D-glucose 6-phosphate = beta-D-fructose 6-phosphate [RHEA:11816]
Step 3 of 4: 6-phosphofructokinase (EC 2.7.1.11). Genes: pfkA (ESZ48_04465, A0A4Q0XHT5)
  beta-D-fructose 6-phosphate + ATP = beta-D-fructose 1,6-bisphosphate + ADP + H(+) [RHEA:16109]
Step 4 of 4: fructose-bisphosphate aldolase (EC 4.1.2.13). Genes: ESZ48_11550 (A0A4Q0XEP7), fbaA (ESZ48_13345, A0A4Q0XG67)
  beta-D-fructose 1,6-bisphosphate = D-glyceraldehyde 3-phosphate + dihydroxyacetone phosphate [RHEA:14729]

Sub-pathway: D-glyceraldehyde 3-phosphate from glycerone phosphate
Step 1 of 1: triose-phosphate isomerase (EC 5.3.1.1). Genes: tpiA (ESZ48_16280, A0A4Q0XCK5)
  D-glyceraldehyde 3-phosphate = dihydroxyacetone phosphate [RHEA:18585]

Sub-pathway: pyruvate from D-glyceraldehyde 3-phosphate
Step 2 of 5: phosphoglycerate kinase (EC 2.7.2.3). Genes: pgk (ESZ48_01665, A0A4Q0XMD7)
  (2R)-3-phosphoglycerate + ATP = (2R)-3-phospho-glyceroyl phosphate + ADP [RHEA:14801]
Step 3 of 5: phosphoglycerate mutase (2,3-diphosphoglycerate-dependent) (EC 5.4.2.11); phosphoglycerate mutase (2,3-diphosphoglycerate-independent) (EC 5.4.2.12). Genes: gpmI (ESZ48_13515, A0A4Q0XH65)
  (2R)-2-phosphoglycerate = (2R)-3-phosphoglycerate [RHEA:15901]
Step 4 of 5: phosphopyruvate hydratase (EC 4.2.1.11). Genes: eno (ESZ48_15975, A0A4Q0XCS4)
  (2R)-2-phosphoglycerate = phosphoenolpyruvate + H2O [RHEA:10164]
Step 5 of 5: pyruvate kinase (EC 2.7.1.40). Genes: pyk (ESZ48_00985, A0A4Q0XKJ1)
  pyruvate + ATP = phosphoenolpyruvate + ADP + H(+) [RHEA:18157]
